Phosphatidylinositol phosphate biosynthesis in Tyrannus savana

Class: Phospholipid metabolism. Proteins placed by automatic annotation (unreviewed entries).

Member: phosphatidylinositol-4,5-bisphosphate 3-kinase (EC 2.7.1.153); phosphatidylinositol 3-kinase (EC 2.7.1.137). Genes: Pik3cd (TYRSAV_R12083, A0A7L0XYT8)
  a 1,2-diacyl-sn-glycero-3-phospho-(1D-myo-inositol-4,5-bisphosphate) + ATP = a 1,2-diacyl-sn-glycero-3-phospho-(1D-myo-inositol-3,4,5-trisphosphate) + ADP + H(+) [RHEA:21292]
  a 1,2-diacyl-sn-glycero-3-phospho-(1D-myo-inositol) + ATP = a 1,2-diacyl-sn-glycero-3-phospho-(1D-myo-inositol-3-phosphate) + ADP + H(+) [RHEA:12709]
  1-octadecanoyl-2-(5Z,8Z,11Z,14Z)-eicosatetraenoyl-sn-glycero-3-phospho-1D-myo-inositol 4,5-bisphosphate + ATP = 1-octadecanoyl-2-(5Z,8Z,11Z,14Z-eicosatetraenoyl)-sn-glycero-3-phospho-(1D-myo-inositol 3,4,5-triphosphate) + ADP + H(+) [RHEA:43396]
Member: phosphatidylinositol-4,5-bisphosphate 3-kinase (EC 2.7.1.153); non-specific serine/threonine protein kinase (EC 2.7.11.1); phosphatidylinositol 3-kinase (EC 2.7.1.137); phosphatidylinositol-4-phosphate 3-kinase (EC 2.7.1.154). Genes: Pik3cg (TYRSAV_R08380, A0A7L0XFJ2)
  a 1,2-diacyl-sn-glycero-3-phospho-(1D-myo-inositol-4,5-bisphosphate) + ATP = a 1,2-diacyl-sn-glycero-3-phospho-(1D-myo-inositol-3,4,5-trisphosphate) + ADP + H(+) [RHEA:21292]
  L-seryl-[protein] + ATP = O-phospho-L-seryl-[protein] + ADP + H(+) [RHEA:17989]
  a 1,2-diacyl-sn-glycero-3-phospho-(1D-myo-inositol) + ATP = a 1,2-diacyl-sn-glycero-3-phospho-(1D-myo-inositol-3-phosphate) + ADP + H(+) [RHEA:12709]
  a 1,2-diacyl-sn-glycero-3-phospho-(1D-myo-inositol 4-phosphate) + ATP = a 1,2-diacyl-sn-glycero-3-phospho-(1D-myo-inositol-3,4-bisphosphate) + ADP + H(+) [RHEA:18373]
